Pentose phosphate pathway in Dokdonella koreensis DS-123

Genome GCF_001632775.1 (Gammaproteobacteria); 3 of 8 orthologous groups present.

- Rpe, Ribulose-5-phosphate 3-epimerase (COG0036; EC 5.1.3.1): I596_RS07290 (WP_150132064.1, 224 aa), I596_RS11675 (WP_067648024.1, 233 aa)
- RpiA, Ribose 5-phosphate isomerase A (COG0120; EC 5.3.1.6): I596_RS04485 (WP_067644793.1, 214 aa)
- TktA, Transketolase (COG0021; EC 2.2.1.1): I596_RS03950 (WP_067644510.1, 664 aa), I596_RS11660 (WP_067648015.1, 680 aa)
Not found in this genome: Zwf (COG0364), Pgl (COG0363), Gnd (COG0362), RpiB (COG0698), TalB (COG0176)
